Reactions with no subsystem in Gracilibacillus halophilus YIM C55 5
Subsystem of EMBL GEMs Gracilibacillus halophilus YIM C55 5, a genome-scale metabolic model of Gracilibacillus halophilus YIM C55 5. It holds 10 reactions and 8 genes.

reaction | equation | compartment | EC | gene rule | PMID
FLDO: NAD(P)H-flavin oxidoreductase | Reduced FMN + NADP+ → FMN + H+ + NADPH | cytosol | 1.5.1.39 | WP_003464747.1 | -
GTHPe_1: Glutathione peroxidase | Oxidized glutathione + 2 H2O ⇌ 2 Reduced glutathione + Hydrogen peroxide | extracellular space | - | WP_003470781.1 | -
ICH: IMP cyclohydrolase | 5-Formamido-1-(5-phospho-D-ribosyl)imidazole-4-carboxamide → H2O + IMP | cytosol | 3.5.4.10 | WP_003468771.1 | -
NCTPPRT: Nicotinate phosphoribosyltransferase | Nicotinate D-ribonucleotide + Diphosphate ⇌ H+ + Nicotinate + 5-Phospho-alpha-D-ribose 1-diphosphate | cytosol | - | WP_040512663.1 | -
PGK_1: Phosphoglycerate kinase | 3-Phospho-D-glyceroyl phosphate + ADP ⇌ 3-Phospho-D-glycerate + ATP | cytosol | - | - | -
PGM_1: Phosphoglycerate mutase | 3-Phospho-D-glycerate ⇌ D-Glycerate 2-phosphate | cytosol | 5.4.2.12 | WP_003468163.1 or WP_003472631.1 | -
SCYSSL_1: SCYSSL | 2 Reduced glutathione + S-Sulfo-L-cysteine ⇌ L-Cysteine + Oxidized glutathione + H+ + Sulfite | cytosol | - | - | -
SHSL1_1: O succinylhomoserine lyase  L cysteine | L-Cysteine + O-Succinyl-L-homoserine → H+ + Succinate + L Cystathionine | cytosol | - | WP_003464383.1 | -
CYSTGL_1: Cystathionine g lyase | H2O + L Cystathionine → 2-Oxobutanoate + L-Cysteine + Ammonium | cytosol | - | WP_003474044.1 | -
Growth: Biomass reaction | 0.000215957 10-Formyltetrahydrofolate + 0.497466 L-Alanine + 0.000215957 S-Adenosyl-L-methionine + 0.286451 L-Arginine + 0.233442 L-Asparagine + 0.233442 L-Aspartate + 52.4155 ATP + 0.00504062 Calcium + 0.00504062 Chloride + 0.000557809 CoA + 9.68419e-05 Co2+ + 0.129292 CTP + 0.000686609 Cu2+ + 0.0886878 L-Cysteine + 0.0253397 DATP + 0.0261638 DCTP + 0.0261638 DGTP + 0.0253397 DTTP + 0.000215957 FAD + 0.00650293 Fe2+ + 0.00756142 Fe3+ + 0.254849 L-Glutamine + 0.254849 L-Glutamate + 0.59329 Glycine + 0.208303 GTP + 47.0666 H2O + 0.0917461 L-Histidine + 0.281354 L-Isoleucine + 0.189029 Potassium + 0.436303 L-Leucine + 0.332324 L-Lysine + 0.148832 L-Methionine + 0.00840103 Magnesium + 0.000215957 5,10-Methylenetetrahydrofolate + 0.000669178 Mn2+ + 9.68419e-05 Menaquinol 8 + 0.00177318 NAD+ + 0.000432883 NADP+ + 0.179414 L-Phenylalanine + 0.214074 L-Proline + 0.000215957 Pyridoxal 5'-phosphate + 0.000215957 Riboflavin + 0.208977 L-Serine + 0.004201 Sulfate + 0.000215957 5,6,7,8-Tetrahydrofolate + 0.000215957 Thiamine diphosphate + 0.245675 L-Threonine + 0.0550478 L-Tryptophan + 0.133541 L-Tyrosine + 0.0968419 Undecaprenyl-diphospho-N-acetylmuramoyl-(N-acetylglucosamine)-L-ala-D-glu-meso-2,6-diaminopimeloyl-D-ala-D-ala + 0.139553 UTP + 0.409798 L-Valine + 0.000330231 Zinc → 52.2462 ADP + 52.2462 H+ + 52.242 Phosphate + 0.749462 Diphosphate | cytosol | - | - | -

Genes: WP_003474044.1, WP_003464747.1, WP_003470781.1, WP_003468771.1, WP_040512663.1, WP_003468163.1, WP_003472631.1, WP_003464383.1